One subsystem of 2763656.3 (emmamglass/ProbioticsAndWomensHealth), a genome-scale metabolic model of Guopingia tenuis: 6 reactions and 7 genes.
The model file names no subsystems; reactions are grouped by the subsystem or pathway that their identifiers have in BiGG, VMH, KEGG or MetaCyc, so a group may be only a fragment of its pathway.
Identifiers like wci:WS105_0555 are KEGG genes, often of other species, which seem to stand in for this genome's matching genes.

1. Biotin:CoA ligase (AMP-forming), EC 6.2.1.11, 6.3.4.10, 6.3.4.11
   BIOT + ATP => Biotinyl-5-AMP + PPi  (cytosol)
   Genes: wci:WS105_0555 or paef:R50345_15590 or hth:HTH_0096

2. Biotinyl-5'-AMP:apo-[carboxylase] ligase (AMP-forming), EC 6.3.4.10, 6.3.4.11, 6.3.4.15
   Apo-[carboxylase] + Biotinyl-5-AMP <=> Holo-[carboxylase] + AMP + 2 H+  (cytosol)
   Genes: wci:WS105_0555 or paef:R50345_15590 or hth:HTH_0096

3. S-Adenosyl-L-Methionine:Malonyl-Coa O-Methyltransferase, EC 2.1.1.197
   S-Adenosyl-L-methionine + Malonyl-CoA <=> Malonyl-CoA methyl ester + S-Adenosyl-homocysteine  (cytosol)
   Genes: vro:BSZ04_13435

4. 6-Carboxyhexanoyl-Coa:L-Alanine C-Carboxyhexanoyltransferase (Decarboxylating), EC 2.3.1.47
   Pimeloyl-CoA + L-Alanine + H+ <=> 8-Amino-7-oxononanoate + CoA + CO2  (cytosol)
   Genes: scs:Sta7437_0083

5. 7,8-diaminonanoate transaminase, EC 2.6.1.62
   S-Adenosyl-L-methionine + 8-Amino-7-oxononanoate <=> S-Adenosyl-4-methylthio-2-oxobutanoate + 7-8-Diaminononanoate  (cytosol)
   Genes: dor:Desor_2673

6. 7,8-Diaminononanoate:carbon-dioxide cyclo-ligase, EC 6.3.3.3
   7-8-Diaminononanoate + ATP + CO2 => Dethiobiotin + ADP + Phosphate + 3 H+  (cytosol)
   Genes: faa:HMPREF0389_01612

Subsystem: Biotin metabolism